# Vesicle trafficking > ER export trafficking > vesicle tethering > TRAPP-I tethering complex > component TRAPPC4/TRS23

Organism: Salvia bowleyana
Source: MapMan bin assignment (PLAZA 5.0)

Genes assigned to this bin (1):
- SalBow7G4079

Identifier: 22.1.3.1.4
Parent bin: Vesicle trafficking > ER export trafficking > vesicle tethering > TRAPP-I tethering complex
